Organism: Diaminobutyricimonas aerilata. Proteins placed by automatic annotation (unreviewed entries).

Sub-pathway: ppGpp from GTP
Step 1 of 2: GTP diphosphokinase (EC 2.7.6.5). Genes: CLV46_1882 (A0A2M9CK99)
  GTP + ATP = guanosine 3'-diphosphate 5'-triphosphate + AMP [RHEA:22088]

Pathway: ppGpp biosynthesis (purine metabolism) in Diaminobutyricimonas aerilata.
